1-deoxy-D-xylulose 5-phosphate biosynthesis in Cicer arietinum

Class: Metabolic intermediate biosynthesis. Proteins placed by automatic annotation (unreviewed entries).

Sub-pathway: 1-deoxy-D-xylulose 5-phosphate from D-glyceraldehyde 3-phosphate and pyruvate
Step 1 of 1: 1-deoxy-D-xylulose-5-phosphate synthase (EC 2.2.1.7). Genes: LOC101514041 (A0A1S2Y931), LOC101501120 (A0A1S2YTK5)
  D-glyceraldehyde 3-phosphate + pyruvate + H(+) = 1-deoxy-D-xylulose 5-phosphate + CO2 [RHEA:12605]
